D-alanine biosynthesis in Tepidicella xavieri

Class: Amino-acid biosynthesis. Proteins placed by automatic annotation (unreviewed entries).

Sub-pathway: D-alanine from L-alanine
Step 1 of 1: alanine racemase (EC 5.1.1.1). Genes: DFR43_10913 (A0A4R6UH15)
  L-alanine = D-alanine [RHEA:20249]
